L-cysteine biosynthesis in Kitasatospora xanthocidica

Class: Amino-acid biosynthesis. Proteins placed by automatic annotation (unreviewed entries).

Sub-pathway: L-cysteine from L-homocysteine and L-serine
Step 1 of 2: cystathionine beta-synthase (EC 4.2.1.22). Genes: DR950_28230 (A0A373A0H3)
  L-homocysteine + L-serine = L,L-cystathionine + H2O [RHEA:10112]
